A KEGG organism pathway
Organism: Falco cherrug (Saker falcon) (Eukaryotes > Animals > Birds > Falconiformes)
The steps and any description are KEGG's general ones. This genome's genes are matched to them by orthology.

Interactions and regulation (reference wiring, genes placed by orthology)
  ATM phosphorylates BRCA1.
  BRCA1 binds BRIP1, BARD1, RBBP8, PALB2 and ABRAXAS1.
  BRCA1 is linked to BRCA2 and SEM1 (relation type not given).
  RBBP8 binds MRE11.
  BRIP1 binds TOPBP1.
  BRCA2 binds SEM1.
  PALB2 binds BRCA2.
  RAD50 binds MRE11 and RBBP8.
  RAD50 is linked to NBN (relation type not given).
  BABAM1 binds BABAM2, BRCC3 and ABRAXAS1.
  BABAM1 is linked to UIMC1 (relation type not given).
  SYCP3 inhibits BRCA2.

Genes
  SSBP1 (114015712): single-stranded DNA-binding protein, mitochondrial isoform X1 [K03111]
  RAD50 (102048259): DNA repair protein RAD50 [K10866; EC 3.6.-.-]
  MRE11 (102045904): double-strand break repair protein MRE11 [K10865]
  NBN (102056294): nibrin [K10867]
  ATM (102058832): serine-protein kinase ATM [K04728; EC 2.7.11.1]
  BRCA1 (102051878): breast cancer type 1 susceptibility protein isoform X1 [K10605; EC 2.3.2.27]
  BARD1 (102046319): BRCA1-associated RING domain protein 1 [K10683]
  RBBP8 (102053659): DNA endonuclease RBBP8 [K20773; EC 3.1.-.-]
  BRIP1 (102057474): Fanconi anemia group J protein isoform X1 [K15362; EC 5.6.2.3]
  TOPBP1 (102057884): DNA topoisomerase 2-binding protein 1 isoform X1 [K10728]
  ABRAXAS1 (102057879): BRCA1-A complex subunit Abraxas 1 isoform X1 [K20774]
  UIMC1 (102049921): BRCA1-A complex subunit RAP80 isoform X1 [K20775]
  BABAM1 (102055625): BRISC and BRCA1-A complex member 1 [K20776]
  BABAM2 (102058139): BRISC and BRCA1-A complex member 2 isoform X1 [K12173]
  BRCC3 (102051935): lys-63-specific deubiquitinase BRCC36 [K11864; EC 3.4.19.-]
  PALB2 (102046846): partner and localizer of BRCA2 [K10897]
  BRCA2 (102052685): breast cancer type 2 susceptibility protein isoform X1 [K08775]
  SEM1 (102059886): 26S proteasome complex subunit SEM1 [K10881]
  SYCP3 (102059221): synaptonemal complex protein 3 [K19528]
  RPA1 (102047114): replication protein A 70 kDa DNA-binding subunit [K07466]
  RPA2 (102045910): replication protein A 32 kDa subunit [K10739]
  RPA3 (102058868): replication protein A 14 kDa subunit isoform X1 [K10740]
  RAD51 (102048712): DNA repair protein RAD51 homolog 1 [K04482]
  RAD52 (102054919): DNA repair protein RAD52 homolog isoform X2 [K10873]
  RAD51B (102056558): DNA repair protein RAD51 homolog 2 [K10869]
  RAD51C (102052659): DNA repair protein RAD51 homolog 3 [K10870]
  RAD51D (102056436): DNA repair protein RAD51 homolog 4 isoform X2 [K10871]
  XRCC2 (102048092): DNA repair protein XRCC2 isoform X1 [K10879]
  XRCC3 (102060020): DNA repair protein XRCC3 isoform X2 [K10880]
  RAD54L (102051869): DNA repair and recombination protein RAD54-like [K10875; EC 5.6.2.-]
  RAD54B (102054934): DNA repair and recombination protein RAD54B isoform X1 [K10877; EC 5.6.2.-]
  POLD1 (102048641): LOW QUALITY PROTEIN: DNA polymerase delta catalytic subunit [K02327; EC 2.7.7.7]
  POLD2 (102051699): DNA polymerase delta subunit 2 [K02328]
  POLD3 (102055284): DNA polymerase delta subunit 3 [K03504]
  BLM (102057823): Bloom syndrome protein isoform X5 [K10901; EC 5.6.2.4]
  TOP3A (102055011): DNA topoisomerase 3-alpha isoform X1 [K03165; EC 5.6.2.1]
  TOP3B (102048395): DNA topoisomerase 3-beta-1 [K03165; EC 5.6.2.1]
  EME1 (106631678): crossover junction endonuclease EME1 [K10882; EC 3.1.22.-]

This pathway is Homologous recombination - Falco cherrug (Saker falcon).
KEGG pathway fch03440
Class: Genetic Information Processing > Replication and repair
